Organism: Roseateles oligotrophus. Proteins placed by automatic annotation (unreviewed entries).

Member: glycerol-3-phosphate dehydrogenase [NAD(P)(+)] (EC 1.1.1.94); glycerol-3-phosphate dehydrogenase (NAD(+)) (EC 1.1.1.8). Genes: gpsA (HNP55_004251, A0A840LI71)
  sn-glycerol 3-phosphate + NAD(+) = dihydroxyacetone phosphate + NADH + H(+) [RHEA:11092]
  sn-glycerol 3-phosphate + NADP(+) = dihydroxyacetone phosphate + NADPH + H(+) [RHEA:11096]

Pathway: glycerophospholipid metabolism (membrane lipid metabolism) in Roseateles oligotrophus.
